Pathway: Cytoskeleton in muscle cells - Candida tropicalis
KEGG pathway ctp04820
Organism: Candida tropicalis (Eukaryotes > Fungi > Ascomycetes > Pichiomycetes)
Derived from the reference map by orthology, which does not show that the pathway is active here.
Class: Cellular Processes > Cell motility

[Genes]
- CTRG_05291: myosin IH heavy chain [K10352]
- CTRG_00965: conserved hypothetical protein [K10364]
- CTRG_00235: F-actin capping protein beta subunit isoforms 1 and 2 [K10365]
- CTRG_04184: enolase 1 [K01689; EC 4.2.1.11]
- CTRG_03163: enolase 1 [K01689; EC 4.2.1.11]
- CTRG_01184: AMP deaminase [K01490; EC 3.5.4.6]
